Heme biosynthesis in Halanaeroarchaeum sulfurireducens HSR2

Genome GCF_001011115.1 (Euryarchaeota); 9 of 14 orthologous groups present.

- GlnS, Glutamyl-tRNA synthetase (COG0008; EC 6.1.1.17): HLASF_RS06990 (WP_050048638.1, 585 aa)
  tRNA(Glu) + L-glutamate + ATP = L-glutamyl-tRNA(Glu) + AMP + diphosphate
- HemA, Glutamyl-tRNA reductase (COG0373; EC 1.2.1.70): HLASF_RS08955 (WP_079977829.1, 442 aa)
  (S)-4-amino-5-oxopentanoate + tRNA(Glu) + NADP(+) = L-glutamyl-tRNA(Glu) + NADPH + H(+)
- HemL, Glutamate-1-semialdehyde aminotransferase (COG0001; EC 5.4.3.8): HLASF_RS00365 (WP_050047442.1, 444 aa)
  (S)-4-amino-5-oxopentanoate = 5-aminolevulinate
- HemB, Delta-aminolevulinic acid dehydratase (porphobilinogen synthase) (COG0113; EC 4.2.1.24): HLASF_RS00410 (WP_050047451.1, 327 aa)
  2 5-aminolevulinate = porphobilinogen + 2 H2O + H(+)
- HemC, Porphobilinogen deaminase (COG0181; EC 2.5.1.61): HLASF_RS00355 (WP_050047440.1, 372 aa)
  4 porphobilinogen + H2O = hydroxymethylbilane + 4 NH4(+)
- HemD, Uroporphyrinogen-III synthase (COG1587; EC 4.2.1.75): HLASF_RS00350 (WP_050047439.1, 241 aa)
  hydroxymethylbilane = uroporphyrinogen III + H2O
- HemE, Uroporphyrinogen-III decarboxylase (COG0407; EC 4.1.1.37): HLASF_RS03460 (WP_050047997.1, 335 aa)
  uroporphyrinogen III + 4 H(+) = coproporphyrinogen III + 4 CO2
- HemY, Protoporphyrinogen IX oxidase (COG1232; EC 1.3.3.4): HLASF_RS04830 (WP_235272207.1, 443 aa), HLASF_RS05440 (WP_050048350.1, 397 aa), HLASF_RS05545 (WP_050048368.1, 441 aa), HLASF_RS09050 (WP_050049007.1, 435 aa)
  protoporphyrinogen IX + 3 O2 = protoporphyrin IX + 3 H2O2
- HemH, Protoheme ferro-lyase (ferrochelatase) (COG0276; EC 4.99.1.1): HLASF_RS03465 (WP_235272188.1, 373 aa)
Not found in this genome: HemF (COG0408), HemN (COG0635), FldA (COG0716), HemJ (COG1981), CysG2 (COG1648)
